Organism: Liquorilactobacillus ghanensis DSM 18630. Proteins placed by automatic annotation (unreviewed entries).

Member: D-alanine--D-alanine ligase (EC 6.3.2.4). Genes: ddl (FC89_GL002128, A0A0R1VFP4)
  2 D-alanine + ATP = D-alanyl-D-alanine + ADP + phosphate + H(+) [RHEA:11224]
Member: UDP-N-acetylmuramate dehydrogenase (EC 1.3.1.98). Genes: murB (FC89_GL002310, A0A0R1VG06)
  UDP-N-acetyl-alpha-D-muramate + NADP(+) = UDP-N-acetyl-3-O-(1-carboxyvinyl)-alpha-D-glucosamine + NADPH + H(+) [RHEA:12248]
Member: glutamate racemase (EC 5.1.1.3). Genes: murI (FC89_GL002070, A0A0R1VY20)
  L-glutamate = D-glutamate [RHEA:12813]
Member: UDP-N-acetylmuramoyl-L-alanine--D-glutamate ligase (EC 6.3.2.9). Genes: murD (FC89_GL000105, A0A0R1VPF4)
  UDP-N-acetyl-alpha-D-muramoyl-L-alanine + D-glutamate + ATP = UDP-N-acetyl-alpha-D-muramoyl-L-alanyl-D-glutamate + ADP + phosphate + H(+) [RHEA:16429]
Member: UDP-N-acetylglucosamine 1-carboxyvinyltransferase (EC 2.5.1.7). Genes: murA (FC89_GL002155, A0A0R1VG30), murA (FC89_GL001825, A0A0R1W1E8)
  phosphoenolpyruvate + UDP-N-acetyl-alpha-D-glucosamine = UDP-N-acetyl-3-O-(1-carboxyvinyl)-alpha-D-glucosamine + phosphate [RHEA:18681]
Member: phospho-N-acetylmuramoyl-pentapeptide-transferase (EC 2.7.8.13). Genes: mraY (FC89_GL000104, A0A0R1VPA8)
  UDP-N-acetyl-alpha-D-muramoyl-L-alanyl-gamma-D-glutamyl-L-lysyl-D-alanyl-D-alanine + di-trans,octa-cis-undecaprenyl phosphate = Mur2Ac(oyl-L-Ala-gamma-D-Glu-L-Lys-D-Ala-D-Ala)-di-trans,octa-cis-undecaprenyl diphosphate + UMP [RHEA:21920]
Member: undecaprenyldiphospho-muramoylpentapeptide beta-N-acetylglucosaminyltransferase (EC 2.4.1.227). Genes: murG (FC89_GL000106, A0A0R1VQ11)
  Mur2Ac(oyl-L-Ala-gamma-D-Glu-L-Lys-D-Ala-D-Ala)-di-trans,octa-cis-undecaprenyl diphosphate + UDP-N-acetyl-alpha-D-glucosamine = beta-D-GlcNAc-(1->4)-Mur2Ac(oyl-L-Ala-gamma-D-Glu-L-Lys-D-Ala-D-Ala)-di-trans,octa-cis-undecaprenyl diphosphate + UDP + H(+) [RHEA:23192]
Member: UDP-N-acetylmuramate--L-alanine ligase (EC 6.3.2.8). Genes: murC (FC89_GL000019, A0A0R1VQ63)
  UDP-N-acetyl-alpha-D-muramate + L-alanine + ATP = UDP-N-acetyl-alpha-D-muramoyl-L-alanine + ADP + phosphate + H(+) [RHEA:23372]
Member: UDP-N-acetylmuramoyl-L-alanyl-D-glutamate--2,6-diaminopimelate ligase (EC 6.3.2.13). Genes: murE (FC89_GL000103, A0A0R1VQA8)
  UDP-N-acetyl-alpha-D-muramoyl-L-alanyl-D-glutamate + meso-2,6-diaminopimelate + ATP = UDP-N-acetyl-alpha-D-muramoyl-L-alanyl-gamma-D-glutamyl-meso-2,6-diaminopimelate + ADP + phosphate + H(+) [RHEA:23676]
Member: UDP-N-acetylmuramoyl-tripeptide--D-alanyl-D-alanine ligase (EC 6.3.2.10). Genes: murF (FC89_GL001837, A0A0R1VZ64)
  D-alanyl-D-alanine + UDP-N-acetyl-alpha-D-muramoyl-L-alanyl-gamma-D-glutamyl-meso-2,6-diaminopimelate + ATP = UDP-N-acetyl-alpha-D-muramoyl-L-alanyl-gamma-D-glutamyl-meso-2,6-diaminopimeloyl-D-alanyl-D-alanine + ADP + phosphate + H(+) [RHEA:28374]
  UDP-N-acetyl-alpha-D-muramoyl-L-alanyl-gamma-D-glutamyl-L-lysine + D-alanyl-D-alanine + ATP = UDP-N-acetyl-alpha-D-muramoyl-L-alanyl-gamma-D-glutamyl-L-lysyl-D-alanyl-D-alanine + ADP + phosphate + H(+) [RHEA:16085]
Member: lipid II isoglutaminyl synthase (glutamine-hydrolyzing) (EC 6.3.5.13); glutaminase (EC 3.5.1.2). Genes: gatD (FC89_GL002171, A0A0R1VG42)
  beta-D-GlcNAc-(1->4)-Mur2Ac(oyl-L-Ala-gamma-D-Glu-L-Lys-D-Ala-D-Ala)-di-trans,octa-cis-undecaprenyl diphosphate + L-glutamine + ATP + H2O = beta-D-GlcNAc-(1->4)-Mur2Ac(oyl-L-Ala-D-isoglutaminyl-L-Lys-D-Ala-D-Ala)-di-trans,octa-cis-undecaprenyl diphosphate + L-glutamate + ADP + phosphate + H(+) [RHEA:57928]
  L-glutamine + H2O = L-glutamate + NH4(+) [RHEA:15889]
Member: lipid II isoglutaminyl synthase (glutamine-hydrolyzing) (EC 6.3.5.13). Genes: murT (FC89_GL002170, A0A0R1VNR4)
  beta-D-GlcNAc-(1->4)-Mur2Ac(oyl-L-Ala-gamma-D-Glu-L-Lys-D-Ala-D-Ala)-di-trans,octa-cis-undecaprenyl diphosphate + L-glutamine + ATP + H2O = beta-D-GlcNAc-(1->4)-Mur2Ac(oyl-L-Ala-D-isoglutaminyl-L-Lys-D-Ala-D-Ala)-di-trans,octa-cis-undecaprenyl diphosphate + L-glutamate + ADP + phosphate + H(+) [RHEA:57928]
  beta-D-GlcNAc-(1->4)-Mur2Ac(oyl-L-Ala-gamma-D-Glu-L-Lys-D-Ala-D-Ala)-di-trans,octa-cis-undecaprenyl diphosphate + ATP = beta-D-GlcNAc-(1->4)-Mur2Ac(oyl-L-Ala-gamma-D-O-P-Glu-L-Lys-D-Ala-D-Ala)-di-trans,octa-cis-undecaprenyl diphosphate + ADP [RHEA:59488]
  beta-D-GlcNAc-(1->4)-Mur2Ac(oyl-L-Ala-gamma-D-O-P-Glu-L-Lys-D-Ala-D-Ala)-di-trans,octa-cis-undecaprenyl diphosphate + NH4(+) = beta-D-GlcNAc-(1->4)-Mur2Ac(oyl-L-Ala-D-isoglutaminyl-L-Lys-D-Ala-D-Ala)-di-trans,octa-cis-undecaprenyl diphosphate + phosphate + H(+) [RHEA:57932]
Other members. Genes: FC89_GL001784 (A0A0R1VIF9), FC89_GL001285 (A0A0R1VJZ1), FC89_GL001019 (A0A0R1VKP2), FC89_GL002389 (A0A0R1VM64), FC89_GL000596 (A0A0R1VU07)

Pathway: peptidoglycan biosynthesis (cell wall biogenesis) in Liquorilactobacillus ghanensis DSM 18630.
